Organism: Lotus japonicus
Source: MapMan bin assignment (PLAZA 5.0)

Genes assigned to this bin (2):
- Lj3g0010641
- LjContig00222g0023231

MapMan bin: Protein translocation > nucleus > nucleocytoplasmic transport > cargo receptor activities > export karyopherin (XPO1)
Identifier: 23.5.1.2.9
Parent bin: Protein translocation > nucleus > nucleocytoplasmic transport > cargo receptor activities
